Carbohydrate-active enzymes of one genome, by CAZy family (locus or protein name [GenBank protein]).
Glycoside Hydrolases (GH) in 53 proteins; GlycosylTransferases (GT) in 34 proteins; Polysaccharide Lyases (PL) in 3 proteins; Carbohydrate Esterases (CE) in 3 proteins; Carbohydrate-Binding Modules (CBM) in 11 proteins

GH2 (4): ACE19X_09630 [YDM72452.1]; ACE19X_10015 (GalB) (fragment) [YDM74193.1]; ACE19X_07965 [YDM72146.1]; ACE19X_08675 [YDM72275.1]
GH3 (3): ACE19X_07055 [YDM71981.1]; ACE19X_08855 [YDM72306.1]; ACE19X_08850 [YDM72305.1]
GH13 (4): ACE19X_04580 [YDM73794.1]; ACE19X_04590 [YDM73796.1]; ACE19X_05145 (PulA) [YDM73893.1]; ACE19X_05345 [YDM73927.1]
GH13+CBM58 (1): ACE19X_05230 [YDM73905.1]
GH18 (5): ACE19X_04815 [YDM73834.1]; ACE19X_06365 [YDM71856.1]; ACE19X_07925 [YDM72138.1]; ACE19X_02190 [YDM73369.1]; ACE19X_08820 [YDM72299.1]
GH20 (3): ACE19X_10020 [YDM72525.1]; ACE19X_00550 [YDM73071.1]; ACE19X_08695 [YDM72279.1]
GH23 (1): ACE19X_02605 [YDM73444.1]
GH23+CBM50 (1): ACE19X_00185 [YDM73006.1]
GH24 (1): ACE19X_11675 [YDM72825.1]
GH29 (3): ACE19X_08755 [YDM72288.1]; ACE19X_01505 [YDM73250.1]; ACE19X_08945 [YDM72323.1]
GH32 (1): ACE19X_01605 [YDM73270.1]
GH57 (1): ACE19X_00490 [YDM73059.1]
GH63 (1): ACE19X_08680 [YDM72276.1]
GH65 (1): ACE19X_06145 [YDM74071.1]
GH73 (1): ACE19X_12230 [YDM72917.1]
GH73+CBM50+CBM50 (1): ACE19X_05430 [YDM73944.1]
GH88 (1): ACE19X_09185 [YDM72369.1]
GH92 (5): ACE19X_00555 [YDM73072.1]; ACE19X_00570 [YDM73075.1]; ACE19X_07265 [YDM72017.1]; ACE19X_00545 [YDM73070.1]; ACE19X_00540 [YDM73069.1]
GH95 (1): ACE19X_07770 [YDM74166.1]
GH97 (1): ACE19X_03495 [YDM73605.1]
GH108 (1): ACE19X_01985 (fragment) [YDM73334.1]
GH109 (2): ACE19X_00250 [YDM73018.1]; ACE19X_06705 [YDM71916.1]
GH110 (1): ACE19X_04355 [YDM73752.1]
GH123 (1): ACE19X_06680 [YDM71911.1]
GH125 (1): ACE19X_07245 [YDM74163.1]
GH130 (1): ACE19X_00565 [YDM73074.1]
GH133 (1): ACE19X_00480 [YDM73057.1]
GH165 (1): ACE19X_08715 [YDM72281.1]
GH171 (1): ACE19X_08330 [YDM72213.1]
GHnc (1): ACE19X_05285 (MltG) [YDM73915.1]
GT2 (9): ACE19X_02300 [YDM73390.1]; ACE19X_02925 [YDM73504.1]; ACE19X_08345 [YDM72216.1]; ACE19X_08120 [YDM72173.1]; ACE19X_00050 [YDM72981.1]; ACE19X_09870 [YDM72499.1]; ACE19X_03575 [YDM73620.1]; ACE19X_12280 [YDM72926.1]; ACE19X_08960 [YDM72326.1]
GT3 (1): ACE19X_02585 [YDM73440.1]
GT4 (8): ACE19X_11020 (fragment) [YDM72706.1]; ACE19X_00485 [YDM73058.1]; ACE19X_08990 [YDM72332.1]; ACE19X_08965 [YDM72327.1]; ACE19X_11015 (fragment) [YDM72705.1]; ACE19X_09875 [YDM72500.1]; ACE19X_02290 [YDM73388.1]; ACE19X_09015 [YDM72337.1]
GT5 (1): ACE19X_00500 (fragment) [YDM73061.1]
GT8 (1): ACE19X_09945 [YDM72511.1]
GT9 (1): ACE19X_09000 [YDM72334.1]
GT14 (1): ACE19X_09950 [YDM72512.1]
GT19 (1): ACE19X_00210 (LpxB) [YDM73011.1]
GT28 (1): ACE19X_08540 (MurG) [YDM72251.1]
GT30 (1): ACE19X_07675 [YDM72094.1]
GT32 (1): ACE19X_08985 [YDM72331.1]
GT35 (1): ACE19X_02590 [YDM73441.1]
GT51 (2): ACE19X_02485 [YDM73426.1]; ACE19X_02215 (PbpC) [YDM73374.1]
GT83 (1): ACE19X_12290 (fragment) [YDM72928.1]
GT113 (1): ACE19X_08975 [YDM72329.1]
GT119 (2): ACE19X_11305 (RodA) [YDM72753.1]; ACE19X_08535 [YDM72250.1]
GTnc (1): ACE19X_05355 [YDM73929.1]
PL8 (2): ACE19X_09700 [YDM72465.1]; ACE19X_09265 [YDM72384.1]
PL29 (1): ACE19X_09720 [YDM72469.1]
CE4 (1): ACE19X_10125 [YDM72543.1]
CE11 (1): ACE19X_01465 [YDM73242.1]
CE20 (1): ACE19X_08690 [YDM72278.1]
CBM32 (1): ACE19X_09105 [YDM72354.1]
CBM50 (2): ACE19X_07360 [YDM72036.1]; ACE19X_03205 [YDM73554.1]
CBM50+CBM50+CBM50 (1): ACE19X_04560 [YDM73790.1]
CBM93+GH33 (1): neuraminidase [YDM74179.1]
CBMnc (2): ACE19X_06725 [YDM71920.1]; ACE19X_09100 [YDM72353.1]
CBMnc+CBMnc+GH77 (1): ACE19X_00020 [YDM72975.1]

The entry described above is Bacteroides sp. 265.